Sphingolipid metabolism - Oricola thermophila
KEGG pathway orm00600
Organism: Oricola thermophila (Prokaryotes > Bacteria > Alphaproteobacteria > Oricola)
Genes are placed on KEGG's reference pathway by orthology. The organism may not use every step.
Class: Metabolism > Lipid metabolism

## Reactions
* Digalactosylceramide => Galactosylceramide. Digalactosylceramide + H2O <=> Galactosylceramide + D-Galactose (R04019, EC 3.2.1.22). Catalysed by alpha-galactosidase: HTY61_08725.
* alpha-D-Galactosyl-(1->4)-beta-D-galactosyl-(1->4)-beta-D-glucosyl-(1<->1)-ceramide => Lactosylceramide. alpha-D-Galactosyl-(1->4)-beta-D-galactosyl-(1->4)-beta-D-glucosyl-(1<->1)-ceramide + H2O <=> D-Galactose + Lactosylceramide (R03618, EC 3.2.1.22). Catalysed by alpha-galactosidase: HTY61_08725.
